Beta alanine biosynthesis in Ricinus communis

Organism: Ricinus communis. PlantSEED functional roles with their genes and reactions; genes were assigned by protein similarity to curated Arabidopsis enzymes.

Beta-ureidopropionase (EC 3.5.1.6)
  genes: 29506.m000170
  H2O + 2 H+ + 3-Ureidopropanoate => CO2 + NH3 + beta-Alanine
Dihydropyrimidine dehydrogenase (EC 1.3.1.2)
  genes: 27791.m000086
  NADP + Hydrouracil <=> NADPH + H+ + Uracil
Dihydropyrimidinase (EC 3.5.2.2)
  genes: 29868.m000353
  H2O + Hydrouracil <=> H+ + 3-Ureidopropanoate

Class: Amino acids

MetaCyc pathways covered: uracil degradation I (reductive)